Organism: Cytobacillus depressus. Proteins placed by automatic annotation (unreviewed entries).

Sub-pathway: CTP from cytidine
Step 1 of 3: uridine/cytidine kinase (EC 2.7.1.48). Genes: udk (F7731_03575, A0A6L3VHP9)
  uridine + ATP = UMP + ADP + H(+) [RHEA:16825]
  cytidine + ATP = CMP + ADP + H(+) [RHEA:24674]

Pathway: CTP biosynthesis via salvage pathway (pyrimidine metabolism) in Cytobacillus depressus.
